MapMan bin: Cell division > DNA replication > telomere replication > telomere integrity maintenance complex > component STN1
Species: Arabidopsis thaliana
Database: MapMan bin assignment (MapMan store resource 532)
Identifier: 13.1.5.2.1
Parent bin: Cell division > DNA replication > telomere replication > telomere integrity maintenance complex

Genes assigned to this bin (1):
- STN1 (Nucleic acid-binding, OB-fold-like protein)
